# Platinum drug resistance - Gorilla gorilla gorilla (western lowland gorilla)
KEGG pathway ggo01524
Organism: Gorilla gorilla gorilla (western lowland gorilla) (Eukaryotes > Animals > Mammals > Primates)
Genes are placed on KEGG's reference pathway by orthology. The organism may not use every step.
Class: Human Diseases > Drug resistance: antineoplastic

Platinum-based drugs cisplatin, carboplatin and oxaliplatin are widely used in the therapy of solid malignancies, including testicular, ovarian, head and neck, colorectal, bladder and lung cancers. The mechanism of action of Platinum-based drugs involves covalent binding to purine DNA bases, which primarily leads to cellular apoptosis. Their clinical success is, however, limited due to severe side effects and intrinsic or acquired resistance to the treatment. Platinum resistance could arise from decreased drug influx, increased drug efflux, intracellular detoxification by glutathione, etc., decreased binding (e.g., due to high intracellular pH), increased DNA repair, decreased mismatch repair, defective apoptosis, and altered oncogene expression.

Interactions and regulation (reference wiring, genes placed by orthology):
CDKN2A inhibits MDM2.
MDM2 inhibits TP53.
TP53 induces expression of FAS, BAX, BAK1, 101152154 [PMAIP1] and BBC3 (this link is lost in the disease state).
FASLG activates FAS.
FAS activates FADD.
FADD activates CASP8.
CASP8 activates CASP3 and BID.
CASP8 activates ATM and TP53 by phosphorylation.
ATM activates TP53 by phosphorylation.
ERBB2 activates PIK3CA group (PIK3CA, PIK3CD, PIK3CB, PIK3R3, PIK3R1, PIK3R2).
ERBB2 indirectly activates MAPK3/MAPK1.
PIK3CA group activates PDPK1/101147811 [PDPK1].
PDPK1/101147811 [PDPK1] activates AKT2/AKT3/AKT1.
AKT2/AKT3/AKT1 activates CDKN1A by phosphorylation.
AKT2/AKT3/AKT1 inhibits BAD and CASP9 by phosphorylation.
AKT2/AKT3/AKT1 indirectly activates BIRC3 group (BIRC3, BIRC2, XIAP, BIRC5, 101127012 [XIAP]).
BIRC3 group inhibits CASP3 and CASP9.
CASP9 activates CASP3.
CDKN1A inhibits CASP3 and MAP3K5.
BAD inhibits BCL2L1 and BCL2.
BCL2 inhibits BAX and BAK1.
BCL2L1 inhibits BAX and BAK1.
MAPK3/MAPK1 inhibits BAD by phosphorylation.
CYCS group (CYCS, 101126237 [CYC], 101129170 [CYC], 101146129 [CYC], 101152462 [CYC], 109023149 [CYC], 109025909 [CYC], 109027916 [CYC], 115932158 [CYC], 115933428 [CYC], 129524120 [CYC], 129526136 [CYC], 129526436 [CYC], 129527250 [CYC]) binds APAF1.
The complex of APAF1 + CYCS group activates CASP9.
101152154 [PMAIP1] inhibits BCL2L1 and BCL2.
BBC3 inhibits BCL2L1 and BCL2.

Genes:
MGST3 (101123790): microsomal glutathione S-transferase 3 [K00799; EC 2.5.1.18]
GSTM2 (101127551): glutathione S-transferase Mu 2 [K00799; EC 2.5.1.18]
GSTM4 (101128395): glutathione S-transferase Mu 4 [K00799; EC 2.5.1.18]
GSTM3 (101128753): glutathione S-transferase mu 3 [K00799; EC 2.5.1.18]
GSTM1 (101129341): glutathione S-transferase mu 1 [K00799; EC 2.5.1.18]
GSTM5 (101130552): glutathione S-transferase mu 5 [K00799; EC 2.5.1.18]
101132221: glutathione S-transferase theta-4-like [K00799; EC 2.5.1.18]
MGST2 (101137199): microsomal glutathione S-transferase 2 isoform X1 [K00799; EC 2.5.1.18]
101138588: glutathione S-transferase Mu 2-like [K00799; EC 2.5.1.18]
101143444: glutathione S-transferase omega-1-like isoform X1 [K00799; EC 2.5.1.18]
MGST1 (101144905): microsomal glutathione S-transferase 1 isoform X1 [K00799; EC 2.5.1.18]
GSTO1 (101146214): glutathione S-transferase omega-1 isoform X1 [K00799; EC 2.5.1.18]
GSTT2B (101146886): glutathione S-transferase theta-2B isoform X1 [K00799; EC 2.5.1.18]
GSTO2 (101147042): glutathione S-transferase omega-2 [K00799; EC 2.5.1.18]
101148081: glutathione S-transferase theta-4 [K00799; EC 2.5.1.18]
101148684: glutathione S-transferase A2 [K00799; EC 2.5.1.18]
101148812: glutathione S-transferase theta-4 isoform X1 [K00799; EC 2.5.1.18]
101149517: glutathione S-transferase theta-1 isoform X2 [K00799; EC 2.5.1.18]
101151677: glutathione S-transferase A3-like [K00799; EC 2.5.1.18]
101152035: glutathione S-transferase A3 isoform X1 [K00799; EC 2.5.1.18]
101152643: LOW QUALITY PROTEIN: glutathione S-transferase A2 [K00799; EC 2.5.1.18]
101153366: glutathione S-transferase A5 [K00799; EC 2.5.1.18]
GSTA4 (101153728): glutathione S-transferase A4 isoform X1 [K00799; EC 2.5.1.18]
109024512: LOW QUALITY PROTEIN: glutathione S-transferase theta-2-like [K00799; EC 2.5.1.18]
109027180: glutathione S-transferase A1 isoform X1 [K00799; EC 2.5.1.18]
115934984: glutathione S-transferase A3-like [K00799; EC 2.5.1.18]
PIK3CA (101143811): phosphatidylinositol 4,5-bisphosphate 3-kinase catalytic subunit alpha isoform [K00922; EC 2.7.1.153]
PIK3CD (101146434): phosphatidylinositol 4,5-bisphosphate 3-kinase catalytic subunit delta isoform isoform X1 [K00922; EC 2.7.1.153]
PIK3CB (101152123): phosphatidylinositol 4,5-bisphosphate 3-kinase catalytic subunit beta isoform [K00922; EC 2.7.1.153]
APAF1 (101135722): apoptotic protease-activating factor 1 isoform X1 [K02084]
BAD (101151128): bcl2-associated agonist of cell death [K02158]
BAX (101152769): apoptosis regulator BAX isoform X3 [K02159]
BCL2 (101136123): apoptosis regulator Bcl-2 [K02161]
CASP3 (101126742): caspase-3 isoform X1 [K02187; EC 3.4.22.56]
REV3L (101144343): DNA polymerase zeta catalytic subunit isoform X1 [K02350; EC 2.7.7.7]
FADD (101134274): FAS-associated death domain protein [K02373]
PIK3R3 (101129336): phosphatidylinositol 3-kinase regulatory subunit gamma isoform X1 [K02649]
PIK3R1 (101130978): phosphatidylinositol 3-kinase regulatory subunit alpha isoform X2 [K02649]
PIK3R2 (101135298): phosphatidylinositol 3-kinase regulatory subunit beta [K02649]
TOP2B (101135259): DNA topoisomerase 2-beta isoform X1 [K03164; EC 5.6.2.2]
TOP2A (101151181): DNA topoisomerase 2-alpha isoform X1 [K03164; EC 5.6.2.2]
POLH (101131343): DNA polymerase eta isoform X1 [K03509; EC 2.7.7.7]
MAPK3 (101135988): LOW QUALITY PROTEIN: mitogen-activated protein kinase 3 [K04371; EC 2.7.11.24]
MAPK1 (101140164): mitogen-activated protein kinase 1 [K04371; EC 2.7.11.24]
FASLG (101137781): tumor necrosis factor ligand superfamily member 6 isoform X1 [K04389]
FAS (101152441): tumor necrosis factor receptor superfamily member 6 isoform X3 [K04390]
CASP8 (101138898): caspase-8 isoform X1 [K04398; EC 3.4.22.61]
CASP9 (101130414): caspase-9 isoform X1 [K04399; EC 3.4.22.62]
MAP3K5 (101147354): mitogen-activated protein kinase kinase kinase 5 isoform X1 [K04426; EC 2.7.11.25]
TP53 (101133524): cellular tumor antigen p53 isoform X3 [K04451]
AKT2 (101137723): RAC-beta serine/threonine-protein kinase isoform X1 [K04456; EC 2.7.11.1]
AKT3 (101138019): RAC-gamma serine/threonine-protein kinase [K04456; EC 2.7.11.1]
AKT1 (129526696): RAC-alpha serine/threonine-protein kinase [K04456; EC 2.7.11.1]
BCL2L1 (101142025): bcl-2-like protein 1 isoform X1 [K04570]
101127012: LOW QUALITY PROTEIN: baculoviral IAP repeat-containing protein 8 [K04725; EC 2.3.2.27]
XIAP (101133804): E3 ubiquitin-protein ligase XIAP [K04725; EC 2.3.2.27]
BID (101142032): BH3-interacting domain death agonist [K04726]
ATM (101123696): serine-protein kinase ATM isoform X1 [K04728; EC 2.7.11.1]
ERBB2 (101140885): receptor tyrosine-protein kinase erbB-2 isoform X2 [K05083; EC 2.7.10.1]
ABCC2 (101135234): canalicular multispecific organic anion transporter 1 [K05666]
PDPK1 (101147096): 3-phosphoinositide-dependent protein kinase 1 isoform X1 [K06276; EC 2.7.11.1]
101147811: LOW QUALITY PROTEIN: putative 3-phosphoinositide-dependent protein kinase 2 [K06276; EC 2.7.11.1]
CDKN2A (101145463): cyclin-dependent kinase inhibitor 2A isoform X1 [K06621]
CDKN1A (101126640): cyclin-dependent kinase inhibitor 1 isoform X1 [K06625]
MDM2 (101129964): E3 ubiquitin-protein ligase Mdm2 isoform X1 [K06643; EC 2.3.2.27]
BIRC5 (101152864): baculoviral IAP repeat-containing protein 5 isoform X1 [K08731]
MLH1 (101134891): DNA mismatch repair protein Mlh1 isoform X1 [K08734]
MSH2 (101145372): DNA mismatch repair protein Msh2 [K08735]
MSH3 (101124461): DNA mismatch repair protein Msh3 [K08736]
MSH6 (101148740): DNA mismatch repair protein Msh6 isoform X1 [K08737]
101126237: LOW QUALITY PROTEIN: cytochrome c 2-like [K08738]
101129170: cytochrome c-like [K08738]
CYCS (101135431): cytochrome c [K08738]
101146129: cytochrome c [K08738]
101152462: cytochrome c-like [K08738]
109023149: cytochrome c [K08738]
109025909: cytochrome c [K08738]
109027916: cytochrome c-like [K08738]
115932158: cytochrome c-like [K08738]
115933428: cytochrome c [K08738]
129524120: cytochrome c [K08738]
129526136: cytochrome c [K08738]
129526436: cytochrome c [K08738]
129527250: cytochrome c [K08738]
101152154: phorbol-12-myristate-13-acetate-induced protein 1 [K10131]
BBC3 (101125453): bcl-2-binding component 3 isoform X3 [K10132]
BRCA1 (101138567): breast cancer type 1 susceptibility protein homolog isoform X1 [K10605; EC 2.3.2.27]
XPA (101152188): DNA repair protein complementing XP-A cells isoform X1 [K10847]
ERCC1 (101126179): DNA excision repair protein ERCC-1 isoform X6 [K10849]
BAK1 (101154455): bcl-2 homologous antagonist/killer isoform X2 [K14021]
SLC31A1 (101125123): solute carrier family 31 (copper transporter), member 1 [K14686]
BIRC3 (101126938): baculoviral IAP repeat-containing protein 3 isoform X1 [K16060]
BIRC2 (101127675): baculoviral IAP repeat-containing protein 2 isoform X1 [K16060]
ATP7A (101149179): copper-transporting ATPase 1 isoform X1 [K17686; EC 7.2.2.8]
ATP7B (101153085): copper-transporting ATPase 2 isoform X1 [K17686; EC 7.2.2.8]
GSTP1 (101141693): glutathione S-transferase P [K23790; EC 2.5.1.18]
